MapMan bin: not assigned > not annotated (part 1 of 25)
Species: Solanum tuberosum
Database: MapMan bin assignment (Mercator4 v7, UniTato)
Identifier: 35.2
Parent bin: not assigned

Genes assigned to this bin (37443):
ERF1, LOC102578161, LOC102578305, LOC102578366, LOC102578478, LOC102578823, LOC102578926, LOC102578929, LOC102579156, LOC102579558, LOC102579843, LOC102579859, LOC102580294, LOC102580391, LOC102580500, LOC102580603, LOC102580828, LOC102580932, LOC102581496, LOC102581818, LOC102581858, LOC102582024, LOC102582194, LOC102582801, LOC102582858,
LOC102583034, LOC102583190, LOC102583454, LOC102583656, LOC102583724, LOC102584353, LOC102584641, LOC102584777, LOC102584830, LOC102584894, LOC102585068, LOC102585182, LOC102585263, LOC102585368, LOC102585376, LOC102585518, LOC102585573, LOC102585729, LOC102585730, LOC102585854, LOC102585877, LOC102585902, LOC102585989, LOC102586044, LOC102586082,
LOC102586408, LOC102586547, LOC102586569, LOC102586681, LOC102586733, LOC102586739, LOC102587038, LOC102587069, LOC102587143, LOC102587363, LOC102587365, LOC102587396, LOC102587509, LOC102587521, LOC102587603, LOC102587611, LOC102587947, LOC102587989, LOC102588007, LOC102588778, LOC102588863, LOC102589182, LOC102589460, LOC102589677, LOC102589736,
LOC102589763, LOC102589800, LOC102589827, LOC102589977, LOC102590067, LOC102590120, LOC102590162, LOC102590507, LOC102590823, LOC102590858, LOC102590861, LOC102591088, LOC102591160, LOC102591162, LOC102591257, LOC102591503, LOC102591682, LOC102591733, LOC102591975, LOC102592340, LOC102592378, LOC102592405, LOC102592827, LOC102593021, LOC102593127,
LOC102593260, LOC102593357, LOC102593626, LOC102593633, LOC102593718, LOC102593936, LOC102594038, LOC102594052, LOC102594220, LOC102594252, LOC102594397, LOC102595119, LOC102595216, LOC102595239, LOC102595380, LOC102595460, LOC102595655, LOC102595720, LOC102595765, LOC102595780, LOC102595786, LOC102596128, LOC102596135, LOC102596342, LOC102596479,
LOC102596499, LOC102596509, LOC102596538, LOC102596722, LOC102597108, LOC102597749, LOC102597955, LOC102598112, LOC102599090, LOC102599202, LOC102599278, LOC102599303, LOC102599395, LOC102599506, LOC102599939, LOC102600016, LOC102600019, LOC102600183, LOC102600242, LOC102600284, LOC102600405, LOC102600489, LOC102600726, LOC102600727, LOC102600747,
LOC102600774, LOC102600864, LOC102601200, LOC102601307, LOC102601376, LOC102601395, LOC102601406, LOC102601462, LOC102601800, LOC102602050, LOC102602277, LOC102602548, LOC102602561, LOC102602565, LOC102602710, LOC102602795, LOC102603066, LOC102603206, LOC102603330, LOC102603623, LOC102603667, LOC102604002, LOC102604181, LOC102604338, LOC102604434,
LOC102604460, LOC102604812, LOC102604970, LOC102605115, LOC102605342, LOC102605400, LOC102605731, LOC102605756, LOC102605937, LOC102606152, LOC107057827, LOC107057919, LOC107057963, LOC107058008, LOC107058042, LOC107058133, LOC107058392, LOC107058620, LOC107058647, LOC107058768, LOC107058772, LOC107058807, LOC107058819, LOC107058841, LOC107059065,
LOC107059066, LOC107059161, LOC107059204, LOC107059315, LOC107059317, LOC107059382, LOC107059537, LOC107059568, LOC107059601, LOC107059674, LOC107059771, LOC107059802, LOC107059810, LOC107059954, LOC107060171, LOC107060388, LOC107060466, LOC107060506, LOC107060601, LOC107060612, LOC107060617, LOC107060619, LOC107060649, LOC107060650, LOC107060831,
LOC107060916, LOC107060941, LOC107060975, LOC107060981, LOC107060990, LOC107061060, LOC107061066, LOC107061203, LOC107061375, LOC107061521, LOC107061570, LOC107061619, LOC107061691, LOC107061718, LOC107061834, LOC107061903, LOC107062070, LOC107062426, LOC107062632, LOC107062668, LOC107062809, LOC107062943, LOC107063016, LOC107063083, LOC107063269,
LOC107063384, LOC107063409, MED20, orf109, orf140, orfB, PGSC0003DMG400000082, PGSC0003DMG400000150, PGSC0003DMG400000160, PGSC0003DMG400000202, PGSC0003DMG400000252, PGSC0003DMG400000254, PGSC0003DMG400000255, PGSC0003DMG400000256, PGSC0003DMG400000263, PGSC0003DMG400000264, PGSC0003DMG400000265, PGSC0003DMG400000294, PGSC0003DMG400000310, PGSC0003DMG400000314, PGSC0003DMG400000317, PGSC0003DMG400000387, PGSC0003DMG400000388, PGSC0003DMG400000445, PGSC0003DMG400000471,
PGSC0003DMG400000591, PGSC0003DMG400000592, PGSC0003DMG400000645, PGSC0003DMG400000646, PGSC0003DMG400000656, PGSC0003DMG400000666, PGSC0003DMG400000677, PGSC0003DMG400000739, PGSC0003DMG400000751, PGSC0003DMG400000763, PGSC0003DMG400000769, PGSC0003DMG400000781, PGSC0003DMG400000794, PGSC0003DMG400000800, PGSC0003DMG400000854, PGSC0003DMG400000901, PGSC0003DMG400000902, PGSC0003DMG400000903, PGSC0003DMG400000904, PGSC0003DMG400000913, PGSC0003DMG400000939, PGSC0003DMG400000941, PGSC0003DMG400000945, PGSC0003DMG400000959, PGSC0003DMG400000960,
PGSC0003DMG400000969, PGSC0003DMG400000971, PGSC0003DMG400001002, PGSC0003DMG400001007, PGSC0003DMG400001009, PGSC0003DMG400001011, PGSC0003DMG400001018, PGSC0003DMG400001024, PGSC0003DMG400001026, PGSC0003DMG400001030, PGSC0003DMG400001049, PGSC0003DMG400001053, PGSC0003DMG400001055, PGSC0003DMG400001056, PGSC0003DMG400001074, PGSC0003DMG400001088, PGSC0003DMG400001106, PGSC0003DMG400001107, PGSC0003DMG400001135, PGSC0003DMG400001138, PGSC0003DMG400001142, PGSC0003DMG400001157, PGSC0003DMG400001165, PGSC0003DMG400001166, PGSC0003DMG400001168,
PGSC0003DMG400001170, PGSC0003DMG400001171, PGSC0003DMG400001172, PGSC0003DMG400001175, PGSC0003DMG400001198, PGSC0003DMG400001207, PGSC0003DMG400001215, PGSC0003DMG400001216, PGSC0003DMG400001217, PGSC0003DMG400001218, PGSC0003DMG400001220, PGSC0003DMG400001234, PGSC0003DMG400001237, PGSC0003DMG400001240, PGSC0003DMG400001268, PGSC0003DMG400001274, PGSC0003DMG400001275, PGSC0003DMG400001277, PGSC0003DMG400001282, PGSC0003DMG400001283, PGSC0003DMG400001285, PGSC0003DMG400001286, PGSC0003DMG400001303, PGSC0003DMG400001390, PGSC0003DMG400001476,
PGSC0003DMG400001480, PGSC0003DMG400001507, PGSC0003DMG400001511, PGSC0003DMG400001553, PGSC0003DMG400001558, PGSC0003DMG400001584, PGSC0003DMG400001585, PGSC0003DMG400001602, PGSC0003DMG400001603, PGSC0003DMG400001607, PGSC0003DMG400001644, PGSC0003DMG400001645, PGSC0003DMG400001648, PGSC0003DMG400001746, PGSC0003DMG400001826, PGSC0003DMG400001860, PGSC0003DMG400001878, PGSC0003DMG400001885, PGSC0003DMG400001900, PGSC0003DMG400001902, PGSC0003DMG400001925, PGSC0003DMG400001943, PGSC0003DMG400001949, PGSC0003DMG400001972, PGSC0003DMG400002003,
PGSC0003DMG400002005, PGSC0003DMG400002008, PGSC0003DMG400002010, PGSC0003DMG400002030, PGSC0003DMG400002091, PGSC0003DMG400002096, PGSC0003DMG400002097, PGSC0003DMG400002102, PGSC0003DMG400002105, PGSC0003DMG400002110, PGSC0003DMG400002117, PGSC0003DMG400002127, PGSC0003DMG400002136, PGSC0003DMG400002142, PGSC0003DMG400002159, PGSC0003DMG400002181, PGSC0003DMG400002187, PGSC0003DMG400002198, PGSC0003DMG400002216, PGSC0003DMG400002222, PGSC0003DMG400002238, PGSC0003DMG400002243, PGSC0003DMG400002247, PGSC0003DMG400002251, PGSC0003DMG400002254,
PGSC0003DMG400002266, PGSC0003DMG400002273, PGSC0003DMG400002279, PGSC0003DMG400002281, PGSC0003DMG400002285, PGSC0003DMG400002286, PGSC0003DMG400002288, PGSC0003DMG400002289, PGSC0003DMG400002296, PGSC0003DMG400002298, PGSC0003DMG400002307, PGSC0003DMG400002314, PGSC0003DMG400002315, PGSC0003DMG400002317, PGSC0003DMG400002320, PGSC0003DMG400002330, PGSC0003DMG400002332, PGSC0003DMG400002344, PGSC0003DMG400002346, PGSC0003DMG400002371, PGSC0003DMG400002373, PGSC0003DMG400002374, PGSC0003DMG400002380, PGSC0003DMG400002381, PGSC0003DMG400002382,
PGSC0003DMG400002384, PGSC0003DMG400002403, PGSC0003DMG400002406, PGSC0003DMG400002412, PGSC0003DMG400002415, PGSC0003DMG400002416, PGSC0003DMG400002432, PGSC0003DMG400002433, PGSC0003DMG400002435, PGSC0003DMG400002440, PGSC0003DMG400002443, PGSC0003DMG400002453, PGSC0003DMG400002454, PGSC0003DMG400002468, PGSC0003DMG400002477, PGSC0003DMG400002480, PGSC0003DMG400002595, PGSC0003DMG400002605, PGSC0003DMG400002611, PGSC0003DMG400002633, PGSC0003DMG400002650, PGSC0003DMG400002651, PGSC0003DMG400002666, PGSC0003DMG400002733, PGSC0003DMG400002738,
PGSC0003DMG400002744, PGSC0003DMG400002816, PGSC0003DMG400002840, PGSC0003DMG400002871, PGSC0003DMG400002905, PGSC0003DMG400002908, PGSC0003DMG400002926, PGSC0003DMG400002936, PGSC0003DMG400002938, PGSC0003DMG400002939, PGSC0003DMG400002940, PGSC0003DMG400002942, PGSC0003DMG400002956, PGSC0003DMG400002966, PGSC0003DMG400003026, PGSC0003DMG400003030, PGSC0003DMG400003031, PGSC0003DMG400003041, PGSC0003DMG400003099, PGSC0003DMG400003131, PGSC0003DMG400003165, PGSC0003DMG400003177, PGSC0003DMG400003186, PGSC0003DMG400003201, PGSC0003DMG400003202,
PGSC0003DMG400003205, PGSC0003DMG400003214, PGSC0003DMG400003230, PGSC0003DMG400003233, PGSC0003DMG400003239, PGSC0003DMG400003243, PGSC0003DMG400003245, PGSC0003DMG400003256, PGSC0003DMG400003258, PGSC0003DMG400003259, PGSC0003DMG400003262, PGSC0003DMG400003263, PGSC0003DMG400003264, PGSC0003DMG400003277, PGSC0003DMG400003301, PGSC0003DMG400003334, PGSC0003DMG400003349, PGSC0003DMG400003364, PGSC0003DMG400003365, PGSC0003DMG400003366, PGSC0003DMG400003375, PGSC0003DMG400003377, PGSC0003DMG400003395, PGSC0003DMG400003420, PGSC0003DMG400003430,
PGSC0003DMG400003434, PGSC0003DMG400003437, PGSC0003DMG400003438, PGSC0003DMG400003444, PGSC0003DMG400003453, PGSC0003DMG400003456, PGSC0003DMG400003458, PGSC0003DMG400003460, PGSC0003DMG400003472, PGSC0003DMG400003473, PGSC0003DMG400003474, PGSC0003DMG400003478, PGSC0003DMG400003493, PGSC0003DMG400003494, PGSC0003DMG400003502, PGSC0003DMG400003667, PGSC0003DMG400003669, PGSC0003DMG400003729, PGSC0003DMG400003772, PGSC0003DMG400003786, PGSC0003DMG400003800, PGSC0003DMG400003802, PGSC0003DMG400003808, PGSC0003DMG400003818, PGSC0003DMG400003819,
PGSC0003DMG400003828, PGSC0003DMG400003829, PGSC0003DMG400003834, PGSC0003DMG400003835, PGSC0003DMG400003845, PGSC0003DMG400003851, PGSC0003DMG400003853, PGSC0003DMG400003855, PGSC0003DMG400003858, PGSC0003DMG400003862, PGSC0003DMG400003877, PGSC0003DMG400003904, PGSC0003DMG400003919, PGSC0003DMG400003951, PGSC0003DMG400004034, PGSC0003DMG400004045, PGSC0003DMG400004046, PGSC0003DMG400004049, PGSC0003DMG400004050, PGSC0003DMG400004057, PGSC0003DMG400004091, PGSC0003DMG400004096, PGSC0003DMG400004110, PGSC0003DMG400004126, PGSC0003DMG400004136,
PGSC0003DMG400004137, PGSC0003DMG400004155, PGSC0003DMG400004174, PGSC0003DMG400004182, PGSC0003DMG400004187, PGSC0003DMG400004188, PGSC0003DMG400004201, PGSC0003DMG400004202, PGSC0003DMG400004203, PGSC0003DMG400004206, PGSC0003DMG400004208, PGSC0003DMG400004209, PGSC0003DMG400004213, PGSC0003DMG400004214, PGSC0003DMG400004225, PGSC0003DMG400004236, PGSC0003DMG400004237, PGSC0003DMG400004238, PGSC0003DMG400004241, PGSC0003DMG400004244, PGSC0003DMG400004245, PGSC0003DMG400004248, PGSC0003DMG400004267, PGSC0003DMG400004307, PGSC0003DMG400004320,
PGSC0003DMG400004323, PGSC0003DMG400004330, PGSC0003DMG400004345, PGSC0003DMG400004361, PGSC0003DMG400004376, PGSC0003DMG400004385, PGSC0003DMG400004391, PGSC0003DMG400004394, PGSC0003DMG400004407, PGSC0003DMG400004417, PGSC0003DMG400004420, PGSC0003DMG400004446, PGSC0003DMG400004447, PGSC0003DMG400004450, PGSC0003DMG400004455, PGSC0003DMG400004460, PGSC0003DMG400004464, PGSC0003DMG400004472, PGSC0003DMG400004476, PGSC0003DMG400004487, PGSC0003DMG400004488, PGSC0003DMG400004489, PGSC0003DMG400004494, PGSC0003DMG400004495, PGSC0003DMG400004508,
PGSC0003DMG400004512, PGSC0003DMG400004518, PGSC0003DMG400004520, PGSC0003DMG400004529, PGSC0003DMG400004530, PGSC0003DMG400004536, PGSC0003DMG400004540, PGSC0003DMG400004552, PGSC0003DMG400004556, PGSC0003DMG400004562, PGSC0003DMG400004566, PGSC0003DMG400004610, PGSC0003DMG400004664, PGSC0003DMG400004728, PGSC0003DMG400004730, PGSC0003DMG400004731, PGSC0003DMG400004732, PGSC0003DMG400004770, PGSC0003DMG400004830, PGSC0003DMG400004833, PGSC0003DMG400004841, PGSC0003DMG400004843, PGSC0003DMG400004904, PGSC0003DMG400004931, PGSC0003DMG400004950,
PGSC0003DMG400004965, PGSC0003DMG400004969, PGSC0003DMG400004970, PGSC0003DMG400004971, PGSC0003DMG400004979, PGSC0003DMG400005002, PGSC0003DMG400005025, PGSC0003DMG400005026, PGSC0003DMG400005027, PGSC0003DMG400005029, PGSC0003DMG400005043, PGSC0003DMG400005050, PGSC0003DMG400005067, PGSC0003DMG400005070, PGSC0003DMG400005073, PGSC0003DMG400005083, PGSC0003DMG400005084, PGSC0003DMG400005094, PGSC0003DMG400005096, PGSC0003DMG400005100, PGSC0003DMG400005153, PGSC0003DMG400005184, PGSC0003DMG400005209, PGSC0003DMG400005219, PGSC0003DMG400005221,
PGSC0003DMG400005230, PGSC0003DMG400005234, PGSC0003DMG400005238, PGSC0003DMG400005241, PGSC0003DMG400005243, PGSC0003DMG400005277, PGSC0003DMG400005282, PGSC0003DMG400005285, PGSC0003DMG400005298, PGSC0003DMG400005302, PGSC0003DMG400005304, PGSC0003DMG400005307, PGSC0003DMG400005308, PGSC0003DMG400005312, PGSC0003DMG400005319, PGSC0003DMG400005321, PGSC0003DMG400005340, PGSC0003DMG400005341, PGSC0003DMG400005344, PGSC0003DMG400005345, PGSC0003DMG400005348, PGSC0003DMG400005350, PGSC0003DMG400005354, PGSC0003DMG400005369, PGSC0003DMG400005370,
PGSC0003DMG400005393, PGSC0003DMG400005394, PGSC0003DMG400005396, PGSC0003DMG400005417, PGSC0003DMG400005423, PGSC0003DMG400005425, PGSC0003DMG400005427, PGSC0003DMG400005428, PGSC0003DMG400005431, PGSC0003DMG400005433, PGSC0003DMG400005437, PGSC0003DMG400005440, PGSC0003DMG400005441, PGSC0003DMG400005457, PGSC0003DMG400005460, PGSC0003DMG400005461, PGSC0003DMG400005477, PGSC0003DMG400005480, PGSC0003DMG400005481, PGSC0003DMG400005491, PGSC0003DMG400005505, PGSC0003DMG400005510, PGSC0003DMG400005511, PGSC0003DMG400005513, PGSC0003DMG400005531,
PGSC0003DMG400005537, PGSC0003DMG400005561, PGSC0003DMG400005566, PGSC0003DMG400005585, PGSC0003DMG400005586, PGSC0003DMG400005604, PGSC0003DMG400005605, PGSC0003DMG400005772, PGSC0003DMG400005790, PGSC0003DMG400005801, PGSC0003DMG400005809, PGSC0003DMG400005815, PGSC0003DMG400005853, PGSC0003DMG400005873, PGSC0003DMG400005876, PGSC0003DMG400005877, PGSC0003DMG400005879, PGSC0003DMG400005965, PGSC0003DMG400006009, PGSC0003DMG400006013, PGSC0003DMG400006015, PGSC0003DMG400006017, PGSC0003DMG400006028, PGSC0003DMG400006058, PGSC0003DMG400006070,
PGSC0003DMG400006071, PGSC0003DMG400006077, PGSC0003DMG400006095, PGSC0003DMG400006115, PGSC0003DMG400006116, PGSC0003DMG400006118, PGSC0003DMG400006119, PGSC0003DMG400006172, PGSC0003DMG400006196, PGSC0003DMG400006197, PGSC0003DMG400006215, PGSC0003DMG400006230, PGSC0003DMG400006231, PGSC0003DMG400006232, PGSC0003DMG400006250, PGSC0003DMG400006261, PGSC0003DMG400006264, PGSC0003DMG400006266, PGSC0003DMG400006269, PGSC0003DMG400006291, PGSC0003DMG400006296, PGSC0003DMG400006299, PGSC0003DMG400006343, PGSC0003DMG400006358, PGSC0003DMG400006366,
PGSC0003DMG400006376, PGSC0003DMG400006418, PGSC0003DMG400006419, PGSC0003DMG400006423, PGSC0003DMG400006433, PGSC0003DMG400006434, PGSC0003DMG400006435, PGSC0003DMG400006436, PGSC0003DMG400006455, PGSC0003DMG400006468, PGSC0003DMG400006470, PGSC0003DMG400006484, PGSC0003DMG400006489, PGSC0003DMG400006499, PGSC0003DMG400006501, PGSC0003DMG400006505, PGSC0003DMG400006510, PGSC0003DMG400006514, PGSC0003DMG400006515, PGSC0003DMG400006519, PGSC0003DMG400006526, PGSC0003DMG400006527, PGSC0003DMG400006529, PGSC0003DMG400006534, PGSC0003DMG400006537,
PGSC0003DMG400006540, PGSC0003DMG400006544, PGSC0003DMG400006549, PGSC0003DMG400006553, PGSC0003DMG400006566, PGSC0003DMG400006571, PGSC0003DMG400006576, PGSC0003DMG400006577, PGSC0003DMG400006597, PGSC0003DMG400006612, PGSC0003DMG400006625, PGSC0003DMG400006626, PGSC0003DMG400006630, PGSC0003DMG400006637, PGSC0003DMG400006638, PGSC0003DMG400006647, PGSC0003DMG400006652, PGSC0003DMG400006657, PGSC0003DMG400006675, PGSC0003DMG400006699, PGSC0003DMG400006717, PGSC0003DMG400006719, PGSC0003DMG400006720, PGSC0003DMG400006724, PGSC0003DMG400006728,
PGSC0003DMG400006738, PGSC0003DMG400006762, PGSC0003DMG400006788, PGSC0003DMG400006797, PGSC0003DMG400006811, PGSC0003DMG400006837, PGSC0003DMG400006886, PGSC0003DMG400006889, PGSC0003DMG400006891, PGSC0003DMG400006898, PGSC0003DMG400006932, PGSC0003DMG400006953, PGSC0003DMG400006957, PGSC0003DMG400006982, PGSC0003DMG400006986, PGSC0003DMG400006996, PGSC0003DMG400007003, PGSC0003DMG400007005, PGSC0003DMG400007009, PGSC0003DMG400007040, PGSC0003DMG400007042, PGSC0003DMG400007045, PGSC0003DMG400007076, PGSC0003DMG400007108, PGSC0003DMG400007109,
PGSC0003DMG400007120, PGSC0003DMG400007220, PGSC0003DMG400007248, PGSC0003DMG400007249, PGSC0003DMG400007250, PGSC0003DMG400007251, PGSC0003DMG400007254, PGSC0003DMG400007269, PGSC0003DMG400007270, PGSC0003DMG400007271, PGSC0003DMG400007342, PGSC0003DMG400007357, PGSC0003DMG400007364, PGSC0003DMG400007369, PGSC0003DMG400007423, PGSC0003DMG400007438, PGSC0003DMG400007443, PGSC0003DMG400007445, PGSC0003DMG400007449, PGSC0003DMG400007464, PGSC0003DMG400007472, PGSC0003DMG400007479, PGSC0003DMG400007485, PGSC0003DMG400007491, PGSC0003DMG400007493,
PGSC0003DMG400007495, PGSC0003DMG400007543, PGSC0003DMG400007546, PGSC0003DMG400007549, PGSC0003DMG400007550, PGSC0003DMG400007574, PGSC0003DMG400007579, PGSC0003DMG400007580, PGSC0003DMG400007583, PGSC0003DMG400007589, PGSC0003DMG400007590, PGSC0003DMG400007617, PGSC0003DMG400007627, PGSC0003DMG400007642, PGSC0003DMG400007645, PGSC0003DMG400007650, PGSC0003DMG400007652, PGSC0003DMG400007663, PGSC0003DMG400007666, PGSC0003DMG400007667, PGSC0003DMG400007668, PGSC0003DMG400007671, PGSC0003DMG400007673, PGSC0003DMG400007674, PGSC0003DMG400007675,
PGSC0003DMG400007688, PGSC0003DMG400007702, PGSC0003DMG400007712, PGSC0003DMG400007721, PGSC0003DMG400007725, PGSC0003DMG400007742, PGSC0003DMG400007751, PGSC0003DMG400007753, PGSC0003DMG400007764, PGSC0003DMG400007766, PGSC0003DMG400007767, PGSC0003DMG400007768, PGSC0003DMG400007824, PGSC0003DMG400007846, PGSC0003DMG400007916, PGSC0003DMG400007917, PGSC0003DMG400007920, PGSC0003DMG400007925, PGSC0003DMG400007980, PGSC0003DMG400008035, PGSC0003DMG400008043, PGSC0003DMG400008073, PGSC0003DMG400008126, PGSC0003DMG400008185, PGSC0003DMG400008198,
PGSC0003DMG400008214, PGSC0003DMG400008215, PGSC0003DMG400008216, PGSC0003DMG400008217, PGSC0003DMG400008219, PGSC0003DMG400008245, PGSC0003DMG400008246, PGSC0003DMG400008249, PGSC0003DMG400008258, PGSC0003DMG400008276, PGSC0003DMG400008278, PGSC0003DMG400008280, PGSC0003DMG400008291, PGSC0003DMG400008293, PGSC0003DMG400008324, PGSC0003DMG400008325, PGSC0003DMG400008326, PGSC0003DMG400008330, PGSC0003DMG400008335, PGSC0003DMG400008341, PGSC0003DMG400008382, PGSC0003DMG400008406, PGSC0003DMG400008410, PGSC0003DMG400008411, PGSC0003DMG400008423,
PGSC0003DMG400008430, PGSC0003DMG400008469, PGSC0003DMG400008476, PGSC0003DMG400008507, PGSC0003DMG400008521, PGSC0003DMG400008526, PGSC0003DMG400008527, PGSC0003DMG400008529, PGSC0003DMG400008559, PGSC0003DMG400008606, PGSC0003DMG400008607, PGSC0003DMG400008620, PGSC0003DMG400008626, PGSC0003DMG400008637, PGSC0003DMG400008645, PGSC0003DMG400008656, PGSC0003DMG400008658, PGSC0003DMG400008662, PGSC0003DMG400008666, PGSC0003DMG400008667, PGSC0003DMG400008668, PGSC0003DMG400008694, PGSC0003DMG400008695, PGSC0003DMG400008700, PGSC0003DMG400008704,
PGSC0003DMG400008733, PGSC0003DMG400008745, PGSC0003DMG400008748, PGSC0003DMG400008762, PGSC0003DMG400008775, PGSC0003DMG400008788, PGSC0003DMG400008793, PGSC0003DMG400008808, PGSC0003DMG400008905, PGSC0003DMG400008906, PGSC0003DMG400008974, PGSC0003DMG400009059, PGSC0003DMG400009099, PGSC0003DMG400009113, PGSC0003DMG400009134, PGSC0003DMG400009169, PGSC0003DMG400009170, PGSC0003DMG400009198, PGSC0003DMG400009232, PGSC0003DMG400009241, PGSC0003DMG400009250, PGSC0003DMG400009252, PGSC0003DMG400009253, PGSC0003DMG400009258, PGSC0003DMG400009272,
PGSC0003DMG400009275, PGSC0003DMG400009281, PGSC0003DMG400009287, PGSC0003DMG400009288, PGSC0003DMG400009325, PGSC0003DMG400009326, PGSC0003DMG400009370, PGSC0003DMG400009373, PGSC0003DMG400009437, PGSC0003DMG400009462, PGSC0003DMG400009464, PGSC0003DMG400009476, PGSC0003DMG400009488, PGSC0003DMG400009492, PGSC0003DMG400009504, PGSC0003DMG400009521, PGSC0003DMG400009523, PGSC0003DMG400009524, PGSC0003DMG400009547, PGSC0003DMG400009568, PGSC0003DMG400009573, PGSC0003DMG400009575, PGSC0003DMG400009578, PGSC0003DMG400009594, PGSC0003DMG400009608,
PGSC0003DMG400009609, PGSC0003DMG400009616, PGSC0003DMG400009624, PGSC0003DMG400009625, PGSC0003DMG400009626, PGSC0003DMG400009627, PGSC0003DMG400009634, PGSC0003DMG400009642, PGSC0003DMG400009645, PGSC0003DMG400009653, PGSC0003DMG400009654, PGSC0003DMG400009678, PGSC0003DMG400009680, PGSC0003DMG400009681, PGSC0003DMG400009685, PGSC0003DMG400009691, PGSC0003DMG400009692, PGSC0003DMG400009701, PGSC0003DMG400009721, PGSC0003DMG400009722, PGSC0003DMG400009723, PGSC0003DMG400009733, PGSC0003DMG400009734, PGSC0003DMG400009747, PGSC0003DMG400009750,
PGSC0003DMG400009751, PGSC0003DMG400009765, PGSC0003DMG400009770, PGSC0003DMG400009771, PGSC0003DMG400009778, PGSC0003DMG400009784, PGSC0003DMG400009786, PGSC0003DMG400009787, PGSC0003DMG400009798, PGSC0003DMG400009800, PGSC0003DMG400009802, PGSC0003DMG400009805, PGSC0003DMG400009824, PGSC0003DMG400009837, PGSC0003DMG400009839, PGSC0003DMG400009845, PGSC0003DMG400009851, PGSC0003DMG400009852, PGSC0003DMG400009853, PGSC0003DMG400009962, PGSC0003DMG400010016, PGSC0003DMG400010048, PGSC0003DMG400010062, PGSC0003DMG400010087, PGSC0003DMG400010102,
PGSC0003DMG400010113, PGSC0003DMG400010114, PGSC0003DMG400010129, PGSC0003DMG400010133, PGSC0003DMG400010135, PGSC0003DMG400010139, PGSC0003DMG400010140, PGSC0003DMG400010179, PGSC0003DMG400010186, PGSC0003DMG400010188, PGSC0003DMG400010189, PGSC0003DMG400010192, PGSC0003DMG400010206, PGSC0003DMG400010213, PGSC0003DMG400010241, PGSC0003DMG400010253, PGSC0003DMG400010271, PGSC0003DMG400010272, PGSC0003DMG400010283, PGSC0003DMG400010286, PGSC0003DMG400010303, PGSC0003DMG400010307, PGSC0003DMG400010308, PGSC0003DMG400010321, PGSC0003DMG400010337,
PGSC0003DMG400010345, PGSC0003DMG400010359, PGSC0003DMG400010366, PGSC0003DMG400010379, PGSC0003DMG400010395, PGSC0003DMG400010418, PGSC0003DMG400010419, PGSC0003DMG400010420, PGSC0003DMG400010421, PGSC0003DMG400010444, PGSC0003DMG400010473, PGSC0003DMG400010482, PGSC0003DMG400010500, PGSC0003DMG400010501, PGSC0003DMG400010502, PGSC0003DMG400010506, PGSC0003DMG400010508, PGSC0003DMG400010510, PGSC0003DMG400010563, PGSC0003DMG400010564, PGSC0003DMG400010566, PGSC0003DMG400010590, PGSC0003DMG400010605, PGSC0003DMG400010606, PGSC0003DMG400010648,
PGSC0003DMG400010649, PGSC0003DMG400010662, PGSC0003DMG400010694, PGSC0003DMG400010699, PGSC0003DMG400010716, PGSC0003DMG400010723, PGSC0003DMG400010752, PGSC0003DMG400010775, PGSC0003DMG400010787, PGSC0003DMG400010791, PGSC0003DMG400010795, PGSC0003DMG400010806, PGSC0003DMG400010807, PGSC0003DMG400010808, PGSC0003DMG400010816, PGSC0003DMG400010844, PGSC0003DMG400010845, PGSC0003DMG400010850, PGSC0003DMG400010851, PGSC0003DMG400010858, PGSC0003DMG400010862, PGSC0003DMG400010864, PGSC0003DMG400010867, PGSC0003DMG400010877, PGSC0003DMG400010887,
PGSC0003DMG400010901, PGSC0003DMG400010902, PGSC0003DMG400010904, PGSC0003DMG400010909, PGSC0003DMG400010911, PGSC0003DMG400010915, PGSC0003DMG400010916, PGSC0003DMG400010920, PGSC0003DMG400010923, PGSC0003DMG400010927, PGSC0003DMG400010938, PGSC0003DMG400010945, PGSC0003DMG400010948, PGSC0003DMG400010949, PGSC0003DMG400010958, PGSC0003DMG400010966, PGSC0003DMG400010967, PGSC0003DMG400010968, PGSC0003DMG400010969, PGSC0003DMG400010977, PGSC0003DMG400011107, PGSC0003DMG400011113, PGSC0003DMG400011116, PGSC0003DMG400011125, PGSC0003DMG400011128,
PGSC0003DMG400011129, PGSC0003DMG400011130, PGSC0003DMG400011134, PGSC0003DMG400011143, PGSC0003DMG400011149, PGSC0003DMG400011185, PGSC0003DMG400011214, PGSC0003DMG400011221, PGSC0003DMG400011228, PGSC0003DMG400011231, PGSC0003DMG400011232, PGSC0003DMG400011299, PGSC0003DMG400011307, PGSC0003DMG400011343, PGSC0003DMG400011347, PGSC0003DMG400011356, PGSC0003DMG400011404, PGSC0003DMG400011408, PGSC0003DMG400011409, PGSC0003DMG400011411, PGSC0003DMG400011453, PGSC0003DMG400011459, PGSC0003DMG400011465, PGSC0003DMG400011484, PGSC0003DMG400011488,
PGSC0003DMG400011489, PGSC0003DMG400011490, PGSC0003DMG400011515, PGSC0003DMG400011533, PGSC0003DMG400011564, PGSC0003DMG400011565, PGSC0003DMG400011569, PGSC0003DMG400011573, PGSC0003DMG400011600, PGSC0003DMG400011614, PGSC0003DMG400011615, PGSC0003DMG400011623, PGSC0003DMG400011629, PGSC0003DMG400011637, PGSC0003DMG400011638, PGSC0003DMG400011661, PGSC0003DMG400011662, PGSC0003DMG400011664, PGSC0003DMG400011677, PGSC0003DMG400011678, PGSC0003DMG400011695, PGSC0003DMG400011704, PGSC0003DMG400011715, PGSC0003DMG400011721, PGSC0003DMG400011724,
PGSC0003DMG400011739, PGSC0003DMG400011748, PGSC0003DMG400011755, PGSC0003DMG400011760, PGSC0003DMG400011764, PGSC0003DMG400011789, PGSC0003DMG400011817, PGSC0003DMG400011820, PGSC0003DMG400011827, PGSC0003DMG400011831, PGSC0003DMG400011857, PGSC0003DMG400011858, PGSC0003DMG400011871, PGSC0003DMG400011892, PGSC0003DMG400011894, PGSC0003DMG400011895, PGSC0003DMG400011927, PGSC0003DMG400011942, PGSC0003DMG400011968, PGSC0003DMG400011969, PGSC0003DMG400011975, PGSC0003DMG400011981, PGSC0003DMG400011984, PGSC0003DMG400012004, PGSC0003DMG400012005,
PGSC0003DMG400012033, PGSC0003DMG400012035, PGSC0003DMG400012037, PGSC0003DMG400012042, PGSC0003DMG400012049, PGSC0003DMG400012054, PGSC0003DMG400012061, PGSC0003DMG400012074, PGSC0003DMG400012075, PGSC0003DMG400012078, PGSC0003DMG400012079, PGSC0003DMG400012091, PGSC0003DMG400012092, PGSC0003DMG400012094, PGSC0003DMG400012108, PGSC0003DMG400012145, PGSC0003DMG400012177, PGSC0003DMG400012363, PGSC0003DMG400012364, PGSC0003DMG400012365, PGSC0003DMG400012366, PGSC0003DMG400012372, PGSC0003DMG400012379, PGSC0003DMG400012384, PGSC0003DMG400012385,
PGSC0003DMG400012424, PGSC0003DMG400012502, PGSC0003DMG400012530, PGSC0003DMG400012532, PGSC0003DMG400012533, PGSC0003DMG400012595, PGSC0003DMG400012597, PGSC0003DMG400012617, PGSC0003DMG400012638, PGSC0003DMG400012645, PGSC0003DMG400012698, PGSC0003DMG400012717, PGSC0003DMG400012733, PGSC0003DMG400012747, PGSC0003DMG400012778, PGSC0003DMG400012779, PGSC0003DMG400012780, PGSC0003DMG400012788, PGSC0003DMG400012831, PGSC0003DMG400012845, PGSC0003DMG400012868, PGSC0003DMG400012894, PGSC0003DMG400012904, PGSC0003DMG400012914, PGSC0003DMG400012921,
PGSC0003DMG400012924, PGSC0003DMG400012925, PGSC0003DMG400012928, PGSC0003DMG400012935, PGSC0003DMG400012943, PGSC0003DMG400012946, PGSC0003DMG400012948, PGSC0003DMG400012950, PGSC0003DMG400012954, PGSC0003DMG400012959, PGSC0003DMG400012960, PGSC0003DMG400012976, PGSC0003DMG400012994, PGSC0003DMG400012998, PGSC0003DMG400013005, PGSC0003DMG400013032, PGSC0003DMG400013036, PGSC0003DMG400013038, PGSC0003DMG400013043, PGSC0003DMG400013044, PGSC0003DMG400013045, PGSC0003DMG400013049, PGSC0003DMG400013052, PGSC0003DMG400013055, PGSC0003DMG400013057,
PGSC0003DMG400013059, PGSC0003DMG400013064, PGSC0003DMG400013069, PGSC0003DMG400013070, PGSC0003DMG400013071, PGSC0003DMG400013072, PGSC0003DMG400013084, PGSC0003DMG400013085, PGSC0003DMG400013100, PGSC0003DMG400013120, PGSC0003DMG400013124, PGSC0003DMG400013128, PGSC0003DMG400013137, PGSC0003DMG400013138, PGSC0003DMG400013141, PGSC0003DMG400013170, PGSC0003DMG400013171, PGSC0003DMG400013190, PGSC0003DMG400013191, PGSC0003DMG400013197, PGSC0003DMG400013204, PGSC0003DMG400013212, PGSC0003DMG400013216, PGSC0003DMG400013229, PGSC0003DMG400013272,
PGSC0003DMG400013359, PGSC0003DMG400013360, PGSC0003DMG400013367, PGSC0003DMG400013370, PGSC0003DMG400013374, PGSC0003DMG400013471, PGSC0003DMG400013487, PGSC0003DMG400013496, PGSC0003DMG400013507, PGSC0003DMG400013513, PGSC0003DMG400013527, PGSC0003DMG400013528, PGSC0003DMG400013533, PGSC0003DMG400013554, PGSC0003DMG400013583, PGSC0003DMG400013586, PGSC0003DMG400013591, PGSC0003DMG400013592, PGSC0003DMG400013599, PGSC0003DMG400013601, PGSC0003DMG400013614, PGSC0003DMG400013620, PGSC0003DMG400013625, PGSC0003DMG400013662, PGSC0003DMG400013673,
PGSC0003DMG400013706, PGSC0003DMG400013726, PGSC0003DMG400013727, PGSC0003DMG400013728, PGSC0003DMG400013760, PGSC0003DMG400013773, PGSC0003DMG400013774, PGSC0003DMG400013784, PGSC0003DMG400013788, PGSC0003DMG400013790, PGSC0003DMG400013812, PGSC0003DMG400013818, PGSC0003DMG400013823, PGSC0003DMG400013838, PGSC0003DMG400013840, PGSC0003DMG400013844, PGSC0003DMG400013851, PGSC0003DMG400013852, PGSC0003DMG400013853, PGSC0003DMG400013860, PGSC0003DMG400013861, PGSC0003DMG400013869, PGSC0003DMG400013872, PGSC0003DMG400013912, PGSC0003DMG400013938,
PGSC0003DMG400013945, PGSC0003DMG400013959, PGSC0003DMG400013960, PGSC0003DMG400013964, PGSC0003DMG400013969, PGSC0003DMG400013987, PGSC0003DMG400013988, PGSC0003DMG400013996, PGSC0003DMG400014002, PGSC0003DMG400014006, PGSC0003DMG400014023, PGSC0003DMG400014025, PGSC0003DMG400014038, PGSC0003DMG400014056, PGSC0003DMG400014072, PGSC0003DMG400014077, PGSC0003DMG400014080, PGSC0003DMG400014081, PGSC0003DMG400014082, PGSC0003DMG400014087, PGSC0003DMG400014103, PGSC0003DMG400014118, PGSC0003DMG400014126, PGSC0003DMG400014211, PGSC0003DMG400014247,
PGSC0003DMG400014257, PGSC0003DMG400014258, PGSC0003DMG400014260, PGSC0003DMG400014285, PGSC0003DMG400014286, PGSC0003DMG400014300, PGSC0003DMG400014332, PGSC0003DMG400014334, PGSC0003DMG400014352, PGSC0003DMG400014358, PGSC0003DMG400014363, PGSC0003DMG400014365, PGSC0003DMG400014366, PGSC0003DMG400014367, PGSC0003DMG400014368, PGSC0003DMG400014385, PGSC0003DMG400014412, PGSC0003DMG400014416, PGSC0003DMG400014438, PGSC0003DMG400014500, PGSC0003DMG400014519, PGSC0003DMG400014522, PGSC0003DMG400014531, PGSC0003DMG400014534, PGSC0003DMG400014536,
PGSC0003DMG400014538, PGSC0003DMG400014583, PGSC0003DMG400014587, PGSC0003DMG400014588, PGSC0003DMG400014591, PGSC0003DMG400014596, PGSC0003DMG400014630, PGSC0003DMG400014651, PGSC0003DMG400014666, PGSC0003DMG400014669, PGSC0003DMG400014684, PGSC0003DMG400014685, PGSC0003DMG400014687, PGSC0003DMG400014729, PGSC0003DMG400014741, PGSC0003DMG400014746, PGSC0003DMG400014749, PGSC0003DMG400014751, PGSC0003DMG400014761, PGSC0003DMG400014782, PGSC0003DMG400014786, PGSC0003DMG400014840, PGSC0003DMG400014842, PGSC0003DMG400014861, PGSC0003DMG400014865,
PGSC0003DMG400014888, PGSC0003DMG400014890, PGSC0003DMG400014909, PGSC0003DMG400014910, PGSC0003DMG400014927, PGSC0003DMG400014930, PGSC0003DMG400014949, PGSC0003DMG400014951, PGSC0003DMG400014960, PGSC0003DMG400014961, PGSC0003DMG400014965, PGSC0003DMG400014969, PGSC0003DMG400014973, PGSC0003DMG400014977, PGSC0003DMG400014982, PGSC0003DMG400014983, PGSC0003DMG400014986, PGSC0003DMG400015017, PGSC0003DMG400015023, PGSC0003DMG400015026, PGSC0003DMG400015027, PGSC0003DMG400015031, PGSC0003DMG400015036, PGSC0003DMG400015037, PGSC0003DMG400015038
